# Mismatch repair - Candidatus Nanohalococcus occultus
KEGG pathway nocc03430
Organism: Candidatus Nanohalococcus occultus (Prokaryotes > Archaea > Nanohalarchaeota > Nanohalococcus)
Derived from the reference map by orthology, which does not show that the pathway is active here.
Only part of this genome's gene assignments is listed here.
Class: Genetic Information Processing > Replication and repair

[Genes]
- dnaN (SVXNc_0310): proliferating cell nuclear antigen [K04802]
- recJ (SVXNc_0162): single-stranded-DNA-specific exonuclease [K07462; EC 3.1.-.-]
- recJ2 (SVXNc_0334): single-stranded-DNA-specific exonuclease [K07462; EC 3.1.-.-]
- cdc9 (SVXNc_0706): DNA ligase 1 [K10747; EC 6.5.1.1, 6.5.1.6, 6.5.1.7]
